Tricarboxylic acid cycle in Tolumonas auensis DSM 9187

Class: Carbohydrate metabolism. Proteins placed by automatic annotation (unreviewed entries).

Sub-pathway: (S)-malate from fumarate
Step 1 of 1: fumarate hydratase (EC 4.2.1.2). Genes: fumC (Tola_1577, C4LF21)
  (S)-malate = fumarate + H2O [RHEA:12460]

Sub-pathway: isocitrate from oxaloacetate
Step 1 of 2: citrate synthase (unknown stereospecificity) (EC 2.3.3.16); citrate (Si)-synthase (EC 2.3.3.1). Genes: Tola_2230 (C4L8V8)
  oxaloacetate + acetyl-CoA + H2O = citrate + CoA + H(+) [RHEA:16845]
Step 2 of 2: aconitate hydratase (EC 4.2.1.3); 2-methylisocitrate dehydratase (EC 4.2.1.99). Genes: Tola_2562 (C4LAI1)
  citrate = D-threo-isocitrate [RHEA:10336]
  (2S,3R)-3-hydroxybutane-1,2,3-tricarboxylate = 2-methyl-cis-aconitate + H2O [RHEA:17941]

Sub-pathway: succinate from succinyl-CoA (ligase route)
Step 1 of 1: succinate--CoA ligase (ADP-forming) (EC 6.2.1.5); succinate--CoA ligase (GDP-forming) (EC 6.2.1.4). Genes: sucD (Tola_2226, C4L8V4)
  succinate + ATP + CoA = succinyl-CoA + ADP + phosphate [RHEA:17661]
  GTP + succinate + CoA = succinyl-CoA + GDP + phosphate [RHEA:22120]
